One subsystem of EMBL GEMs Clostridium fallax DSM 2631, a genome-scale metabolic model of Clostridium fallax DSM 2631: 4 reactions and 4 genes.
The model file names no subsystems; reactions are grouped by the subsystem or pathway that their identifiers have in BiGG, VMH, KEGG or MetaCyc, so a group may be only a fragment of its pathway.

1. Adenylate kinase (Inorganic triphosphate), EC 2.7.4.3
   AMP + Inorganic triphosphate <-> ADP + Diphosphate  (cytosol)
   Genes: WP_072892708.1

2. CMP deaminase, EC 3.5.4.12
   CMP + H+ + H2O -> Ammonium + UMP  (cytosol)
   Genes: WP_072895818.1

3. CTP synthase  NH3, EC 6.3.4.2
   ATP + Ammonium + UTP -> ADP + CTP + 2 H+ + Phosphate  (cytosol)
   Genes: WP_072895777.1

4. 5-Methylcytosine aminohydrolase, EC 3.5.4.1
   H+ + H2O + 5-Methylcytosine <-> Ammonium + Thymine  (cytosol)
   Genes: WP_072895276.1

Genes: WP_072892708.1, WP_072895818.1, WP_072895777.1, WP_072895276.1

Subsystem: Nucleotide Metabolism